Isopentenyl diphosphate biosynthesis via DXP pathway in Photorhabdus temperata J3

Class: Isoprenoid biosynthesis. Proteins placed by automatic annotation (unreviewed entries).

Sub-pathway: isopentenyl diphosphate from 1-deoxy-D-xylulose 5-phosphate
Step 1 of 6: 1-deoxy-D-xylulose-5-phosphate reductoisomerase (EC 1.1.1.267). Genes: dxr (O185_11405, U7R0N0)
  2-C-methyl-D-erythritol 4-phosphate + NADP(+) = 1-deoxy-D-xylulose 5-phosphate + NADPH + H(+) [RHEA:13717]
Step 2 of 6: 2-C-methyl-D-erythritol 4-phosphate cytidylyltransferase (EC 2.7.7.60). Genes: ispD (O185_06550, U7R2R3)
  2-C-methyl-D-erythritol 4-phosphate + CTP + H(+) = 4-CDP-2-C-methyl-D-erythritol + diphosphate [RHEA:13429]
Step 3 of 6: 4-(cytidine 5'-diphospho)-2-C-methyl-D-erythritol kinase (EC 2.7.1.148). Genes: ispE (O185_12450, U7QXU7)
  4-CDP-2-C-methyl-D-erythritol + ATP = 4-CDP-2-C-methyl-D-erythritol 2-phosphate + ADP + H(+) [RHEA:18437]
Step 4 of 6: 2-C-methyl-D-erythritol 2,4-cyclodiphosphate synthase (EC 4.6.1.12). Genes: ispF (O185_06555, U7R523)
  4-CDP-2-C-methyl-D-erythritol 2-phosphate = 2-C-methyl-D-erythritol 2,4-cyclic diphosphate + CMP [RHEA:23864]
Step 5 of 6: (E)-4-hydroxy-3-methylbut-2-enyl-diphosphate synthase (flavodoxin) (EC 1.17.7.3). Genes: ispG (O185_18870, U7QX30)
  (2E)-4-hydroxy-3-methylbut-2-enyl diphosphate + oxidized [flavodoxin] + H2O + 2 H(+) = 2-C-methyl-D-erythritol 2,4-cyclic diphosphate + reduced [flavodoxin] [RHEA:43604]
Step 6 of 6: 4-hydroxy-3-methylbut-2-enyl diphosphate reductase (EC 1.17.7.4). Genes: ispH (O185_07815, U7R238)
  isopentenyl diphosphate + 2 oxidized [2Fe-2S]-[ferredoxin] + H2O = (2E)-4-hydroxy-3-methylbut-2-enyl diphosphate + 2 reduced [2Fe-2S]-[ferredoxin] + 2 H(+) [RHEA:24488]
  dimethylallyl diphosphate + 2 oxidized [2Fe-2S]-[ferredoxin] + H2O = (2E)-4-hydroxy-3-methylbut-2-enyl diphosphate + 2 reduced [2Fe-2S]-[ferredoxin] + 2 H(+) [RHEA:24825]
